Organism: Capsicum annuum
Source: MapMan bin assignment (PLAZA 5.0)

Subgroup 1 (2):
CAN.G1126.34, CAN.G559.4

Subgroup 2 (25):
CAN.G1084.24, CAN.G1084.27, CAN.G1084.28, CAN.G1126.32, CAN.G1126.33, CAN.G1610.5, CAN.G1610.6, CAN.G186.35, CAN.G282.87, CAN.G282.88, CAN.G3387.1, CAN.G458.12, CAN.G534.6, CAN.G5797.1, CAN.G584.62, CAN.G584.63, CAN.G584.64, CAN.G584.65, CAN.G584.67, CAN.G645.10, CAN.G976.1, CAN.G976.2, CAN.G976.3, CAN.G976.4, CAN.G976.6

Subgroup 3 (3):
CAN.G1320.8 CAN.G707.9 CAN.G960.14

MapMan bin: External stimuli response > pathogen > defense mechanisms > defensin activities
Identifier: 26.9.3.2
Parent bin: External stimuli response > pathogen > defense mechanisms
Child terms with annotated genes: External stimuli response > pathogen > defense mechanisms > defensin activities > defensin (PDF1) (2); External stimuli response > pathogen > defense mechanisms > defensin activities > defensin (PDF2) (25); External stimuli response > pathogen > defense mechanisms > defensin activities > defensin (PDF3) (3)
